# Protein biosynthesis > organelle machinery > mitochondrial ribosome > large ribosomal subunit proteome

Organism: Brassica rapa
Source: MapMan bin assignment (PLAZA 5.0)

Protein biosynthesis > organelle machinery > mitochondrial ribosome > large ribosomal subunit proteome > component mtRPL1 (1):
- BraA05t19322Z

Protein biosynthesis > organelle machinery > mitochondrial ribosome > large ribosomal subunit proteome > component mtRPL10 or psRPL10 (3):
BraA02t05172Z, BraA05t22500Z, BraA10t44539Z

Protein biosynthesis > organelle machinery > mitochondrial ribosome > large ribosomal subunit proteome > component mtRPL11 (2):
BraA03t15431Z, BraA03t15432Z

Protein biosynthesis > organelle machinery > mitochondrial ribosome > large ribosomal subunit proteome > component mtRPL13 (1):
BraA03t12405Z

Protein biosynthesis > organelle machinery > mitochondrial ribosome > large ribosomal subunit proteome > component mtRPL14 (3):
BraA04t17600Z, BraA06t27478Z, BraA09t37819Z

Protein biosynthesis > organelle machinery > mitochondrial ribosome > large ribosomal subunit proteome > component mtRPL15 (2):
BraA06t26084Z BraA09t36528Z

Protein biosynthesis > organelle machinery > mitochondrial ribosome > large ribosomal subunit proteome > component mtRPL16 (1):
- BraSC48t46331Z

Protein biosynthesis > organelle machinery > mitochondrial ribosome > large ribosomal subunit proteome > component mtRPL17 (2):
- BraA03t09768Z
- BraA09t36526Z

Protein biosynthesis > organelle machinery > mitochondrial ribosome > large ribosomal subunit proteome > component mtRPL18 (3):
- BraA02t08853Z
- BraA09t36183Z
- BraA06t26655Z

Protein biosynthesis > organelle machinery > mitochondrial ribosome > large ribosomal subunit proteome > component mtRPL19 (3):
- BraA02t05097Z
- BraA03t09856Z
- BraA10t44660Z

Protein biosynthesis > organelle machinery > mitochondrial ribosome > large ribosomal subunit proteome > component mtRPL20 (2):
BraA06t24430Z, BraA08t35053Z

Protein biosynthesis > organelle machinery > mitochondrial ribosome > large ribosomal subunit proteome > component mtRPL2-N-terminal (2):
BraSC48t46273Z, BraSC77t46654Z

Protein biosynthesis > organelle machinery > mitochondrial ribosome > large ribosomal subunit proteome > component mtRPL21 (2):
BraA01t00675Z, BraA08t33863Z

Protein biosynthesis > organelle machinery > mitochondrial ribosome > large ribosomal subunit proteome > component mtRPL22 (2):
- BraA02t09164Z
- BraA06t25868Z

Protein biosynthesis > organelle machinery > mitochondrial ribosome > large ribosomal subunit proteome > component mtRPL23 (2):
BraA03t15636Z, BraA01t00081Z

Protein biosynthesis > organelle machinery > mitochondrial ribosome > large ribosomal subunit proteome > component mtRPL24 (2):
BraA06t26378Z BraA09t36337Z

Protein biosynthesis > organelle machinery > mitochondrial ribosome > large ribosomal subunit proteome > component mtRPL27 (3):
- BraA02t05267Z
- BraA03t10026Z
- BraA10t44428Z

Protein biosynthesis > organelle machinery > mitochondrial ribosome > large ribosomal subunit proteome > component mtRPL28 (2):
- BraA08t33823Z
- BraA01t00633Z

Protein biosynthesis > organelle machinery > mitochondrial ribosome > large ribosomal subunit proteome > component mtRPL29 (2):
BraA06t23701Z, BraA09t41954Z

Protein biosynthesis > organelle machinery > mitochondrial ribosome > large ribosomal subunit proteome > component mtRPL30 (3):
- BraA02t06048Z
- BraA03t14310Z
- BraA10t43337Z

Protein biosynthesis > organelle machinery > mitochondrial ribosome > large ribosomal subunit proteome > component mtRPL33 (3):
BraA10t44147Z BraA03t10236Z BraA02t05468Z

Protein biosynthesis > organelle machinery > mitochondrial ribosome > large ribosomal subunit proteome > component mtRPL36 (2):
- BraA02t05559Z
- BraA03t10304Z

Protein biosynthesis > organelle machinery > mitochondrial ribosome > large ribosomal subunit proteome > component mtRPL2-C-terminal (2):
BraA03t11672Z, BraA05t19404Z

Protein biosynthesis > organelle machinery > mitochondrial ribosome > large ribosomal subunit proteome > component mtRPL3 (2):
BraA05t22061Z, BraA01t03740Z

Protein biosynthesis > organelle machinery > mitochondrial ribosome > large ribosomal subunit proteome > component mtRPL4 (2):
- BraA07t27855Z
- BraA09t41289Z

Protein biosynthesis > organelle machinery > mitochondrial ribosome > large ribosomal subunit proteome > component mtRPL5 (4):
- BraSC48t46332Z
- BraSC48t46241Z
- BraSC54t46369Z
- BraSC159t45731Z

Protein biosynthesis > organelle machinery > mitochondrial ribosome > large ribosomal subunit proteome > component mtRPL6 (2):
BraA06t26254Z, BraA07t28025Z

Protein biosynthesis > organelle machinery > mitochondrial ribosome > large ribosomal subunit proteome > component mtRPL7/L12 (5):
BraA03t15494Z BraA03t15596Z BraA05t22918Z BraA07t30752Z BraA08t34241Z

Protein biosynthesis > organelle machinery > mitochondrial ribosome > large ribosomal subunit proteome > component mtRPL9 (2):
BraA02t06194Z, BraA10t43140Z

Identifier: 17.7.1.1
Parent bin: Protein biosynthesis > organelle machinery > mitochondrial ribosome
Child terms with annotated genes: Protein biosynthesis > organelle machinery > mitochondrial ribosome > large ribosomal subunit proteome > component mtRPL1 (1); Protein biosynthesis > organelle machinery > mitochondrial ribosome > large ribosomal subunit proteome > component mtRPL10 or psRPL10 (3); Protein biosynthesis > organelle machinery > mitochondrial ribosome > large ribosomal subunit proteome > component mtRPL11 (2); Protein biosynthesis > organelle machinery > mitochondrial ribosome > large ribosomal subunit proteome > component mtRPL13 (1); Protein biosynthesis > organelle machinery > mitochondrial ribosome > large ribosomal subunit proteome > component mtRPL14 (3); Protein biosynthesis > organelle machinery > mitochondrial ribosome > large ribosomal subunit proteome > component mtRPL15 (2); Protein biosynthesis > organelle machinery > mitochondrial ribosome > large ribosomal subunit proteome > component mtRPL16 (1); Protein biosynthesis > organelle machinery > mitochondrial ribosome > large ribosomal subunit proteome > component mtRPL17 (2); Protein biosynthesis > organelle machinery > mitochondrial ribosome > large ribosomal subunit proteome > component mtRPL18 (3); Protein biosynthesis > organelle machinery > mitochondrial ribosome > large ribosomal subunit proteome > component mtRPL19 (3); Protein biosynthesis > organelle machinery > mitochondrial ribosome > large ribosomal subunit proteome > component mtRPL20 (2); Protein biosynthesis > organelle machinery > mitochondrial ribosome > large ribosomal subunit proteome > component mtRPL2-N-terminal (2); Protein biosynthesis > organelle machinery > mitochondrial ribosome > large ribosomal subunit proteome > component mtRPL21 (2); Protein biosynthesis > organelle machinery > mitochondrial ribosome > large ribosomal subunit proteome > component mtRPL22 (2); Protein biosynthesis > organelle machinery > mitochondrial ribosome > large ribosomal subunit proteome > component mtRPL23 (2); Protein biosynthesis > organelle machinery > mitochondrial ribosome > large ribosomal subunit proteome > component mtRPL24 (2); Protein biosynthesis > organelle machinery > mitochondrial ribosome > large ribosomal subunit proteome > component mtRPL27 (3); Protein biosynthesis > organelle machinery > mitochondrial ribosome > large ribosomal subunit proteome > component mtRPL28 (2); Protein biosynthesis > organelle machinery > mitochondrial ribosome > large ribosomal subunit proteome > component mtRPL29 (2); Protein biosynthesis > organelle machinery > mitochondrial ribosome > large ribosomal subunit proteome > component mtRPL30 (3); Protein biosynthesis > organelle machinery > mitochondrial ribosome > large ribosomal subunit proteome > component mtRPL33 (3); Protein biosynthesis > organelle machinery > mitochondrial ribosome > large ribosomal subunit proteome > component mtRPL36 (2); Protein biosynthesis > organelle machinery > mitochondrial ribosome > large ribosomal subunit proteome > component mtRPL2-C-terminal (2); Protein biosynthesis > organelle machinery > mitochondrial ribosome > large ribosomal subunit proteome > component mtRPL3 (2); Protein biosynthesis > organelle machinery > mitochondrial ribosome > large ribosomal subunit proteome > component mtRPL4 (2); Protein biosynthesis > organelle machinery > mitochondrial ribosome > large ribosomal subunit proteome > component mtRPL5 (4); Protein biosynthesis > organelle machinery > mitochondrial ribosome > large ribosomal subunit proteome > component mtRPL6 (2); Protein biosynthesis > organelle machinery > mitochondrial ribosome > large ribosomal subunit proteome > component mtRPL7/L12 (5); Protein biosynthesis > organelle machinery > mitochondrial ribosome > large ribosomal subunit proteome > component mtRPL9 (2)
